Riboflavin biosynthesis in Williamsia limnetica

Class: Cofactor biosynthesis. Proteins placed by automatic annotation (unreviewed entries).

Sub-pathway: 2-hydroxy-3-oxobutyl phosphate from D-ribulose 5-phosphate
Step 1 of 1: 3,4-dihydroxy-2-butanone-4-phosphate synthase (EC 4.1.99.12); GTP cyclohydrolase II (EC 3.5.4.25). Genes: ribBA (DFR67_12213, A0A318RF62), ribBA (DFR67_103406, A0A318RME9), ribA (DFR67_103351, A0A318RTV3), ribBA (DFR67_101415, A0A318RWK9)
  D-ribulose 5-phosphate = (2S)-2-hydroxy-3-oxobutyl phosphate + formate + H(+) [RHEA:18457]
  GTP + 4 H2O = 2,5-diamino-6-hydroxy-4-(5-phosphoribosylamino)-pyrimidine + formate + 2 phosphate + 3 H(+) [RHEA:23704]

Sub-pathway: 5-amino-6-(D-ribitylamino)uracil from GTP
Step 2 of 4: diaminohydroxyphosphoribosylaminopyrimidine deaminase (EC 3.5.4.26); 5-amino-6-(5-phosphoribosylamino)uracil reductase (EC 1.1.1.193). Genes: DFR67_101418 (A0A318RUQ5)
  2,5-diamino-6-hydroxy-4-(5-phosphoribosylamino)-pyrimidine + H2O + H(+) = 5-amino-6-(5-phospho-D-ribosylamino)uracil + NH4(+) [RHEA:21868]
  5-amino-6-(5-phospho-D-ribitylamino)uracil + NADP(+) = 5-amino-6-(5-phospho-D-ribosylamino)uracil + NADPH + H(+) [RHEA:17845]

Sub-pathway: riboflavin from 2-hydroxy-3-oxobutyl phosphate and 5-amino-6-(D-ribitylamino)uracil
Step 1 of 2: 6,7-dimethyl-8-ribityllumazine synthase (EC 2.5.1.78). Genes: ribH (DFR67_101414, A0A318RWC5)
  (2S)-2-hydroxy-3-oxobutyl phosphate + 5-amino-6-(D-ribitylamino)uracil = 6,7-dimethyl-8-(1-D-ribityl)lumazine + phosphate + 2 H2O + H(+) [RHEA:26152]

Not placed at a step:
Other members. Genes: DFR67_113185 (A0A318RHZ3)
